D-alanine biosynthesis in Mesorhizobium muleiense

Class: Amino-acid biosynthesis. Proteins placed by automatic annotation (unreviewed entries).

Sub-pathway: D-alanine from L-alanine
Step 1 of 1: alanine racemase (EC 5.1.1.1). Genes: SAMN05428953_13055 (A0A1G9IIM6)
  L-alanine = D-alanine [RHEA:20249]
